Organism: Salinicola socius. Proteins placed by automatic annotation (unreviewed entries).

Sub-pathway: lipid IV(A) from (3R)-3-hydroxytetradecanoyl-[acyl-carrier-protein] and UDP-N-acetyl-alpha-D-glucosamine
Step 1 of 6: acyl-[acyl-carrier-protein]--UDP-N-acetylglucosamine O-acyltransferase (EC 2.3.1.129). Genes: lpxA (BTW07_00365, A0A1Q8SX53)
  a (3R)-hydroxyacyl-[ACP] + UDP-N-acetyl-alpha-D-glucosamine = a UDP-3-O-[(3R)-3-hydroxyacyl]-N-acetyl-alpha-D-glucosamine + holo-[ACP] [RHEA:67812]
Step 2 of 6: UDP-3-O-acyl-N-acetylglucosamine deacetylase (EC 3.5.1.108). Genes: lpxC (BTW07_12810, A0A1Q8SQQ2)
  a UDP-3-O-[(3R)-3-hydroxyacyl]-N-acetyl-alpha-D-glucosamine + H2O = a UDP-3-O-[(3R)-3-hydroxyacyl]-alpha-D-glucosamine + acetate [RHEA:67816]
Step 4 of 6: UDP-2,3-diacylglucosamine diphosphatase (EC 3.6.1.54). Genes: lpxH (BTW07_10730, A0A1Q8SRZ5)
  UDP-2-N,3-O-bis[(3R)-3-hydroxytetradecanoyl]-alpha-D-glucosamine + H2O = 2-N,3-O-bis[(3R)-3-hydroxytetradecanoyl]-alpha-D-glucosaminyl 1-phosphate + UMP + 2 H(+) [RHEA:25213]
Step 6 of 6: tetraacyldisaccharide 4'-kinase (EC 2.7.1.130). Genes: lpxK (BTW07_13180, A0A1Q8SQ67)
  a lipid A disaccharide + ATP = a lipid IVA + ADP + H(+) [RHEA:67840]

Pathway: lipid IV(A) biosynthesis (glycolipid biosynthesis) in Salinicola socius.
